MapMan bin: Protein modification > phosphorylation > CAMK protein kinase superfamily > SNF1-related SnRK1 kinase complex > regulatory subunit beta
Species: Elaeis guineensis
Database: MapMan bin assignment (PLAZA 5.0)
Identifier: 18.4.5.1.2
Parent bin: Protein modification > phosphorylation > CAMK protein kinase superfamily > SNF1-related SnRK1 kinase complex

Genes assigned to this bin (7):
p5.00_sc00527_p0004, p5.00_sc00094_p0045, p5.00_sc00113_p0016, p5.00_sc00379_p0010, p5.00_sc00210_p0009, p5.00_sc00274_p0005, p5.00_sc00011_p0061
